Organism: Mycoplasmopsis phocirhinis. Proteins placed by automatic annotation (unreviewed entries).

Member: phosphatidylglycerol--prolipoprotein diacylglyceryl transferase (EC 2.5.1.145). Genes: lgt (EG856_01500, A0A4P6MLU9)
  L-cysteinyl-[prolipoprotein] + a 1,2-diacyl-sn-glycero-3-phospho-(1'-sn-glycerol) = an S-1,2-diacyl-sn-glyceryl-L-cysteinyl-[prolipoprotein] + sn-glycerol 1-phosphate + H(+) [RHEA:56712]

Pathway: lipoprotein biosynthesis (diacylglyceryl transfer) (protein modification) in Mycoplasmopsis phocirhinis.
